# Vesicle trafficking > endocytic trafficking > Retromer-mediated protein recycling > Retromer complex > component VPS26

Organism: Zea mays
Source: MapMan bin assignment (PLAZA 5.0)

Genes assigned to this bin (2):
- LOC100193449 (vacuolar protein sorting 26)
- LOC100282332 (uncharacterized LOC100282332)

Identifier: 22.4.2.1.3
Parent bin: Vesicle trafficking > endocytic trafficking > Retromer-mediated protein recycling > Retromer complex
